Nicotinate and nicotinamide metabolism - Brugia malayi (filaria)
KEGG pathway bmy00760
Organism: Brugia malayi (filaria) (Eukaryotes > Animals > other Ecdysozoa > Nematodes)
The steps and any description are KEGG's general ones. This genome's genes are matched to them by orthology.
Only part of this genome's gene assignments is listed here.
Class: Metabolism > Metabolism of cofactors and vitamins

Reactions
- Nicotinate D-ribonucleotide <=> Deamino-NAD+. ATP + Nicotinate D-ribonucleotide <=> Diphosphate + Deamino-NAD+ (R03005, EC 2.7.7.1, 2.7.7.18). Catalysed by nicotinamide mononucleotide adenylyltransferase: Bm3639 (BM_BM3639).
- Nicotinate D-ribonucleotide => Nicotinate D-ribonucleoside. Nicotinate D-ribonucleotide + H2O <=> Nicotinate D-ribonucleoside + Orthophosphate (R03346, EC 3.1.3.5). Catalysed by 5'-nucleotidase: Bm16934 (BM_BM16934), Bm7091 (BM_BM7091).
- Nicotinate D-ribonucleoside <=> Nicotinate. Nicotinate D-ribonucleoside + Orthophosphate <=> Nicotinate + alpha-D-Ribose 1-phosphate + H+ (R02295, EC 2.4.2.1). Catalysed by purine-nucleoside phosphorylase: Bm4756 (BM_BM4756).
- NAD+ => Nicotinamide. NAD+ + H2O <=> Nicotinamide + ADP-ribose (R00102, EC 3.2.2.6). Catalysed by NAD(+) hydrolase SARM1: Bma-tir-1 (BM_BM3330).
- Nicotinamide => 1-Methylnicotinamide. S-Adenosyl-L-methionine + Nicotinamide + H+ <=> S-Adenosyl-L-homocysteine + 1-Methylnicotinamide (R01269, EC 2.1.1.1). Catalysed by nicotinamide N-methyltransferase: Bma-anmt-3 (BM_BM11577), Bma-anmt-1 (BM_BM1744).
- Nicotinamide D-ribonucleotide <=> NAD+. ATP + Nicotinamide D-ribonucleotide <=> Diphosphate + NAD+ (R00137, EC 2.7.7.1, 2.7.7.18). Catalysed by nicotinamide mononucleotide adenylyltransferase: Bm3639.
- NAD+ => NADP+. ATP + NAD+ <=> ADP + NADP+ (R00104, EC 2.7.1.23). Catalysed by NAD+ kinase: Bm6303 (BM_BM6303).
- NAD+ => Nicotinamide. NAD+ + Histone N6-acetyl-L-lysine + H2O <=> Nicotinamide + Histone-L-lysine + O-Acetyl-ADP-ribose + H+ (R10633, EC 2.3.1.286). Catalysed by NAD-dependent protein deacetylase sirtuin 1: Bma-sir-2.1 (BM_BM418); NAD-dependent protein deacetylase sirtuin 2: Bm10453 (BM_BM10453); NAD-dependent protein deacetylase sirtuin 6: Bma-sir-2.4.2 (BM_BM1997); NAD-dependent protein deacetylase sirtuin 7: Bma-sir-2.4.1 (BM_BM4160).
- NAD+ => Nicotinamide. NAD+ + Protein N6-acetyl-L-lysine + H2O <=> Nicotinamide + Protein lysine + O-Acetyl-ADP-ribose + H+ (R10634, EC 2.3.1.286). Catalysed by NAD-dependent protein deacetylase sirtuin 1: Bma-sir-2.1; NAD-dependent protein deacetylase sirtuin 2: Bm10453; NAD-dependent protein deacetylase sirtuin 6: Bma-sir-2.4.2; NAD-dependent protein deacetylase sirtuin 7: Bma-sir-2.4.1.
- Nicotinamide D-ribonucleotide <=> Nicotinamide. Nicotinamide D-ribonucleotide + Diphosphate <=> Nicotinamide + 5-Phospho-alpha-D-ribose 1-diphosphate (R01271, EC 2.4.2.12). Catalysed by nicotinamide phosphoribosyltransferase: Bm10484 (BM_BM10484).
- Nicotinamide D-ribonucleotide => Nicotinamide-beta-riboside. Nicotinamide D-ribonucleotide + H2O <=> Nicotinamide-beta-riboside + Orthophosphate (R02323, EC 3.1.3.5). Catalysed by 5'-nucleotidase: Bm16934, Bm7091.
- Nicotinamide-beta-riboside <=> Nicotinamide. Nicotinamide-beta-riboside + Orthophosphate <=> Nicotinamide + alpha-D-Ribose 1-phosphate (R02294, EC 2.4.2.1). Catalysed by purine-nucleoside phosphorylase: Bm4756.
